Organism: Actinomadura pelletieri DSM 43383. Proteins placed by automatic annotation (unreviewed entries).

Member: aconitate hydratase (EC 4.2.1.3). Genes: BZB76_6010 (A0A495QB11)
  citrate = D-threo-isocitrate [RHEA:10336]
Member: 3-isopropylmalate dehydratase (EC 4.2.1.33). Genes: leuC (BZB76_3590, A0A495QQD9)
  (2R,3S)-3-isopropylmalate = (2S)-2-isopropylmalate [RHEA:32287]

Pathway: propanoate degradation (organic acid metabolism) in Actinomadura pelletieri DSM 43383.
